Exchange/demand reaction in Aeromonas veronii AVNIH1
Subsystem of AGORA2 Aeromonas veronii AVNIH1, a genome-scale metabolic model of Aeromonas veronii AVNIH1, version 2.01. It holds 137 reactions and 110 genes.

1. Demand for ATP, Cytosolic (DM_atp_c_)
   ATP + H2O => ADP + H+ + phosphate  (cytosol)
   MetaNetX MNXR892

2. DNA replication (dreplication)
   => DNA replication  (cytosol)
   Genes: (Aeromonas_veronii_AVNIH1__.RAST.CDS.4649 or Aeromonas_veronii_AVNIH1__.RAST.CDS.3095) and Aeromonas_veronii_AVNIH1__.RAST.CDS.589 and (Aeromonas_veronii_AVNIH1__.RAST.CDS.4516 or Aeromonas_veronii_AVNIH1__.RAST.CDS.1925 or Aeromonas_veronii_AVNIH1__.RAST.CDS.1090 or Aeromonas_veronii_AVNIH1__.RAST.CDS.1093) and Aeromonas_veronii_AVNIH1__.RAST.CDS.2688 and Aeromonas_veronii_AVNIH1__.RAST.CDS.1276 and Aeromonas_veronii_AVNIH1__.RAST.CDS.1447 and Aeromonas_veronii_AVNIH1__.RAST.CDS.3715 and Aeromonas_veronii_AVNIH1__.RAST.CDS.2599 and unknown gene and Aeromonas_veronii_AVNIH1__.RAST.CDS.3188 and unknown gene and Aeromonas_veronii_AVNIH1__.RAST.CDS.3189 and Aeromonas_veronii_AVNIH1__.RAST.CDS.2755 and Aeromonas_veronii_AVNIH1__.RAST.CDS.1275 and Aeromonas_veronii_AVNIH1__.RAST.CDS.1449 and Aeromonas_veronii_AVNIH1__.RAST.CDS.421 and unknown gene and Aeromonas_veronii_AVNIH1__.RAST.CDS.1522 and Aeromonas_veronii_AVNIH1__.RAST.CDS.2597 and Aeromonas_veronii_AVNIH1__.RAST.CDS.3584 and Aeromonas_veronii_AVNIH1__.RAST.CDS.2596 and Aeromonas_veronii_AVNIH1__.RAST.CDS.331 and unknown gene

3. Protein biosynthesis (pbiosynthesis)
   => Protein biosynthesis  (cytosol)
   Genes: Aeromonas_veronii_AVNIH1__.RAST.CDS.2791 and Aeromonas_veronii_AVNIH1__.RAST.CDS.2809 and Aeromonas_veronii_AVNIH1__.RAST.CDS.2804 and Aeromonas_veronii_AVNIH1__.RAST.CDS.2958 and Aeromonas_veronii_AVNIH1__.RAST.CDS.2957 and Aeromonas_veronii_AVNIH1__.RAST.CDS.2795 and Aeromonas_veronii_AVNIH1__.RAST.CDS.4285 and Aeromonas_veronii_AVNIH1__.RAST.CDS.1972 and Aeromonas_veronii_AVNIH1__.RAST.CDS.2262 and Aeromonas_veronii_AVNIH1__.RAST.CDS.2796 and Aeromonas_veronii_AVNIH1__.RAST.CDS.1469 and Aeromonas_veronii_AVNIH1__.RAST.CDS.1971 and Aeromonas_veronii_AVNIH1__.RAST.CDS.2026 and Aeromonas_veronii_AVNIH1__.RAST.CDS.2799 and Aeromonas_veronii_AVNIH1__.RAST.CDS.2867 and (Aeromonas_veronii_AVNIH1__.RAST.CDS.2754 or Aeromonas_veronii_AVNIH1__.RAST.CDS.367) and Aeromonas_veronii_AVNIH1__.RAST.CDS.2494 and Aeromonas_veronii_AVNIH1__.RAST.CDS.2272 and Aeromonas_veronii_AVNIH1__.RAST.CDS.2813 and Aeromonas_veronii_AVNIH1__.RAST.CDS.1147 and Aeromonas_veronii_AVNIH1__.RAST.CDS.412 and Aeromonas_veronii_AVNIH1__.RAST.CDS.1970 and Aeromonas_veronii_AVNIH1__.RAST.CDS.2802 and Aeromonas_veronii_AVNIH1__.RAST.CDS.1826 and Aeromonas_veronii_AVNIH1__.RAST.CDS.3564 and (Aeromonas_veronii_AVNIH1__.RAST.CDS.2639 or Aeromonas_veronii_AVNIH1__.RAST.CDS.3659) and Aeromonas_veronii_AVNIH1__.RAST.CDS.1923 and Aeromonas_veronii_AVNIH1__.RAST.CDS.442 and Aeromonas_veronii_AVNIH1__.RAST.CDS.2794 and Aeromonas_veronii_AVNIH1__.RAST.CDS.1793 and Aeromonas_veronii_AVNIH1__.RAST.CDS.413 and Aeromonas_veronii_AVNIH1__.RAST.CDS.3586 and Aeromonas_veronii_AVNIH1__.RAST.CDS.2144 and unknown gene and Aeromonas_veronii_AVNIH1__.RAST.CDS.2814 and unknown gene and Aeromonas_veronii_AVNIH1__.RAST.CDS.2805 and Aeromonas_veronii_AVNIH1__.RAST.CDS.2800 and Aeromonas_veronii_AVNIH1__.RAST.CDS.2495 and Aeromonas_veronii_AVNIH1__.RAST.CDS.1697 and (Aeromonas_veronii_AVNIH1__.RAST.CDS.2857 or Aeromonas_veronii_AVNIH1__.RAST.CDS.1488) and Aeromonas_veronii_AVNIH1__.RAST.CDS.2273 and Aeromonas_veronii_AVNIH1__.RAST.CDS.2360 and Aeromonas_veronii_AVNIH1__.RAST.CDS.2798 and Aeromonas_veronii_AVNIH1__.RAST.CDS.716 and Aeromonas_veronii_AVNIH1__.RAST.CDS.2803 and Aeromonas_veronii_AVNIH1__.RAST.CDS.2464 and Aeromonas_veronii_AVNIH1__.RAST.CDS.2789 and Aeromonas_veronii_AVNIH1__.RAST.CDS.2023 and Aeromonas_veronii_AVNIH1__.RAST.CDS.1537 and unknown gene and Aeromonas_veronii_AVNIH1__.RAST.CDS.411 and Aeromonas_veronii_AVNIH1__.RAST.CDS.2465 and Aeromonas_veronii_AVNIH1__.RAST.CDS.2816 and Aeromonas_veronii_AVNIH1__.RAST.CDS.2801 and Aeromonas_veronii_AVNIH1__.RAST.CDS.2807 and Aeromonas_veronii_AVNIH1__.RAST.CDS.2708 and Aeromonas_veronii_AVNIH1__.RAST.CDS.2271 and Aeromonas_veronii_AVNIH1__.RAST.CDS.2812 and Aeromonas_veronii_AVNIH1__.RAST.CDS.2012 and Aeromonas_veronii_AVNIH1__.RAST.CDS.415 and (Aeromonas_veronii_AVNIH1__.RAST.CDS.366 or Aeromonas_veronii_AVNIH1__.RAST.CDS.2811) and Aeromonas_veronii_AVNIH1__.RAST.CDS.4035 and Aeromonas_veronii_AVNIH1__.RAST.CDS.2793 and Aeromonas_veronii_AVNIH1__.RAST.CDS.321 and Aeromonas_veronii_AVNIH1__.RAST.CDS.4349 and Aeromonas_veronii_AVNIH1__.RAST.CDS.2263 and unknown gene and Aeromonas_veronii_AVNIH1__.RAST.CDS.2808 and Aeromonas_veronii_AVNIH1__.RAST.CDS.1827 and Aeromonas_veronii_AVNIH1__.RAST.CDS.2592 and Aeromonas_veronii_AVNIH1__.RAST.CDS.410 and Aeromonas_veronii_AVNIH1__.RAST.CDS.2792 and Aeromonas_veronii_AVNIH1__.RAST.CDS.2790 and Aeromonas_veronii_AVNIH1__.RAST.CDS.2009 and Aeromonas_veronii_AVNIH1__.RAST.CDS.2806 and Aeromonas_veronii_AVNIH1__.RAST.CDS.2797

4. RNA transcription (rtranscription)
   => RNA transcription  (cytosol)
   Genes: unknown genes and Aeromonas_veronii_AVNIH1__.RAST.CDS.3470 and Aeromonas_veronii_AVNIH1__.RAST.CDS.567 and Aeromonas_veronii_AVNIH1__.RAST.CDS.2024 and Aeromonas_veronii_AVNIH1__.RAST.CDS.2269 and unknown gene and Aeromonas_veronii_AVNIH1__.RAST.CDS.1701 and Aeromonas_veronii_AVNIH1__.RAST.CDS.2270 and Aeromonas_veronii_AVNIH1__.RAST.CDS.1926 and Aeromonas_veronii_AVNIH1__.RAST.CDS.2815 and Aeromonas_veronii_AVNIH1__.RAST.CDS.2591 and Aeromonas_veronii_AVNIH1__.RAST.CDS.3230

Boundary reactions, cytosol, leaves the system: 2-(Hydroxymethyl)phenol; 4-Hydroxy-benzyl alcohol; 5-deoxyribose; Hydroquinone.

Boundary reactions, cytosol, both ways: 4,5-dihydroxy-2,3-pentanedione; Produced biomass.

Boundary reactions, extracellular space, both ways: 1,5-Diaminopentane; meso-2,6-Diaminoheptanedioate; 2-Hydroxyphenylacetate; Acetate; Acetaldehyde; N-acetyl-D-glucosamine; (R)-Acetoin; Adenosylcobalamin; L-alanine; L-alanyl-L-aspartate; L-alanyl-L-glutamine; L-alanyl-L-glutamate; L-alanylglycine; L-alanyl-L-histidine; L-alanyl-L-leucine; L-alanyl-L-threonine; Arbutin; L-arginine; Arsenobetaine; L-aspartate; calcium(2+); Cob(I)alamin; Cob(II)alamin; Cadmium; L-cysteinylglycine; Citrate; Chloride; Carbon dioxide; Co2+; cytosine; Cu2+; Deoxyguanosine; 2-deoxy-D-ribose; Ethanol; Fe2+; Fe3+; Ferrichrome; Folate; Formate; D-Fructose; L-Fucose 1-phosphate; Fumarate; D-Glucose 6-phosphate; D-Galactose; D-Galactarate; galactitol; D-Glucosamine; D-glucose; D-glucarate(2-); L-glutamine; L-glutamate; Glycyl-L-asparagine; Glycyl-L-aspartate; glycine betaine; Glycerol; Glycerol 3-phosphate; Gly-Cys; Glycyl-L-glutamine; Glycyl-L-glutamate; Glycylleucine; Glycyl-L-methionine; Glycylphenylalanine; Glycylproline; Glycyl-L-tyrosine; proton; Water; Hexadecanoate (n-C16:0); Hg2+; L-histidine; Hypoxanthine; L-isoleucine; Indole; potassium; D-lactate; L-leucine; L-lysine; Maltose; Maltohexaose; maltotriose; D-Mannose; D-Mannose 6-phosphate; mannotriose (beta-1,4); D-Methionine; L-methionine; L-methionyl-L-alanine; L-methionine-R-sulfoxide; L-Methionine Sulfoxide; magnesium; Mn2+; D-Mannitol; Sodium; Ammonium; NMN; O2; octadecanoate (n-C18:0); Ornithine; oxalate(2-); Lead; L-phenylalanine; Protoheme; hydrogenphosphate; (R)-Pantothenate; Diphosphate; Phenylpropanoate; L-proline; Putrescine; D-ribose; Riboflavin; Salicin; D-glucitol; L-serine; Siroheme; sulfate; Spermidine; Succinate; Sucrose; Thiamin; L-threonine; Trehalose; L-tryptophan; thiosulfate(2-); tetradecanoate (n-C14:0); L-tyrosine; uracil; L-valine; Xanthine; Zinc.

Genes: Aeromonas_veronii_AVNIH1__.RAST.CDS.4649, Aeromonas_veronii_AVNIH1__.RAST.CDS.3095, Aeromonas_veronii_AVNIH1__.RAST.CDS.589, Aeromonas_veronii_AVNIH1__.RAST.CDS.4516, Aeromonas_veronii_AVNIH1__.RAST.CDS.1925, Aeromonas_veronii_AVNIH1__.RAST.CDS.1090, Aeromonas_veronii_AVNIH1__.RAST.CDS.1093, Aeromonas_veronii_AVNIH1__.RAST.CDS.2688, Aeromonas_veronii_AVNIH1__.RAST.CDS.1276, Aeromonas_veronii_AVNIH1__.RAST.CDS.1447, Aeromonas_veronii_AVNIH1__.RAST.CDS.3715, Aeromonas_veronii_AVNIH1__.RAST.CDS.2599, Aeromonas_veronii_AVNIH1__.RAST.CDS.3188, Aeromonas_veronii_AVNIH1__.RAST.CDS.3189, Aeromonas_veronii_AVNIH1__.RAST.CDS.2755, Aeromonas_veronii_AVNIH1__.RAST.CDS.1275, Aeromonas_veronii_AVNIH1__.RAST.CDS.1449, Aeromonas_veronii_AVNIH1__.RAST.CDS.421, Aeromonas_veronii_AVNIH1__.RAST.CDS.1522, Aeromonas_veronii_AVNIH1__.RAST.CDS.2597, Aeromonas_veronii_AVNIH1__.RAST.CDS.3584, Aeromonas_veronii_AVNIH1__.RAST.CDS.2596, Aeromonas_veronii_AVNIH1__.RAST.CDS.331, Aeromonas_veronii_AVNIH1__.RAST.CDS.2791, Aeromonas_veronii_AVNIH1__.RAST.CDS.2809, Aeromonas_veronii_AVNIH1__.RAST.CDS.2804, Aeromonas_veronii_AVNIH1__.RAST.CDS.2958, Aeromonas_veronii_AVNIH1__.RAST.CDS.2957, Aeromonas_veronii_AVNIH1__.RAST.CDS.2795, Aeromonas_veronii_AVNIH1__.RAST.CDS.4285, Aeromonas_veronii_AVNIH1__.RAST.CDS.1972, Aeromonas_veronii_AVNIH1__.RAST.CDS.2262, Aeromonas_veronii_AVNIH1__.RAST.CDS.2796, Aeromonas_veronii_AVNIH1__.RAST.CDS.1469, Aeromonas_veronii_AVNIH1__.RAST.CDS.1971, Aeromonas_veronii_AVNIH1__.RAST.CDS.2026, Aeromonas_veronii_AVNIH1__.RAST.CDS.2799, Aeromonas_veronii_AVNIH1__.RAST.CDS.2867, Aeromonas_veronii_AVNIH1__.RAST.CDS.2754, Aeromonas_veronii_AVNIH1__.RAST.CDS.367, Aeromonas_veronii_AVNIH1__.RAST.CDS.2494, Aeromonas_veronii_AVNIH1__.RAST.CDS.2272, Aeromonas_veronii_AVNIH1__.RAST.CDS.2813, Aeromonas_veronii_AVNIH1__.RAST.CDS.1147, Aeromonas_veronii_AVNIH1__.RAST.CDS.412, Aeromonas_veronii_AVNIH1__.RAST.CDS.1970, Aeromonas_veronii_AVNIH1__.RAST.CDS.2802, Aeromonas_veronii_AVNIH1__.RAST.CDS.1826, Aeromonas_veronii_AVNIH1__.RAST.CDS.3564, Aeromonas_veronii_AVNIH1__.RAST.CDS.2639, Aeromonas_veronii_AVNIH1__.RAST.CDS.3659, Aeromonas_veronii_AVNIH1__.RAST.CDS.1923, Aeromonas_veronii_AVNIH1__.RAST.CDS.442, Aeromonas_veronii_AVNIH1__.RAST.CDS.2794, Aeromonas_veronii_AVNIH1__.RAST.CDS.1793, Aeromonas_veronii_AVNIH1__.RAST.CDS.413, Aeromonas_veronii_AVNIH1__.RAST.CDS.3586, Aeromonas_veronii_AVNIH1__.RAST.CDS.2144, Aeromonas_veronii_AVNIH1__.RAST.CDS.2814, Aeromonas_veronii_AVNIH1__.RAST.CDS.2805, Aeromonas_veronii_AVNIH1__.RAST.CDS.2800, Aeromonas_veronii_AVNIH1__.RAST.CDS.2495, Aeromonas_veronii_AVNIH1__.RAST.CDS.1697, Aeromonas_veronii_AVNIH1__.RAST.CDS.2857, Aeromonas_veronii_AVNIH1__.RAST.CDS.1488, Aeromonas_veronii_AVNIH1__.RAST.CDS.2273, Aeromonas_veronii_AVNIH1__.RAST.CDS.2360, Aeromonas_veronii_AVNIH1__.RAST.CDS.2798, Aeromonas_veronii_AVNIH1__.RAST.CDS.716, Aeromonas_veronii_AVNIH1__.RAST.CDS.2803, Aeromonas_veronii_AVNIH1__.RAST.CDS.2464, Aeromonas_veronii_AVNIH1__.RAST.CDS.2789, Aeromonas_veronii_AVNIH1__.RAST.CDS.2023, Aeromonas_veronii_AVNIH1__.RAST.CDS.1537, Aeromonas_veronii_AVNIH1__.RAST.CDS.411, Aeromonas_veronii_AVNIH1__.RAST.CDS.2465, Aeromonas_veronii_AVNIH1__.RAST.CDS.2816, Aeromonas_veronii_AVNIH1__.RAST.CDS.2801, Aeromonas_veronii_AVNIH1__.RAST.CDS.2807, Aeromonas_veronii_AVNIH1__.RAST.CDS.2708, Aeromonas_veronii_AVNIH1__.RAST.CDS.2271, Aeromonas_veronii_AVNIH1__.RAST.CDS.2812, Aeromonas_veronii_AVNIH1__.RAST.CDS.2012, Aeromonas_veronii_AVNIH1__.RAST.CDS.415, Aeromonas_veronii_AVNIH1__.RAST.CDS.366, Aeromonas_veronii_AVNIH1__.RAST.CDS.2811, Aeromonas_veronii_AVNIH1__.RAST.CDS.4035, Aeromonas_veronii_AVNIH1__.RAST.CDS.2793, Aeromonas_veronii_AVNIH1__.RAST.CDS.321, Aeromonas_veronii_AVNIH1__.RAST.CDS.4349, Aeromonas_veronii_AVNIH1__.RAST.CDS.2263, Aeromonas_veronii_AVNIH1__.RAST.CDS.2808, Aeromonas_veronii_AVNIH1__.RAST.CDS.1827, Aeromonas_veronii_AVNIH1__.RAST.CDS.2592, Aeromonas_veronii_AVNIH1__.RAST.CDS.410, Aeromonas_veronii_AVNIH1__.RAST.CDS.2792, Aeromonas_veronii_AVNIH1__.RAST.CDS.2790, Aeromonas_veronii_AVNIH1__.RAST.CDS.2009, Aeromonas_veronii_AVNIH1__.RAST.CDS.2806, Aeromonas_veronii_AVNIH1__.RAST.CDS.2797, Aeromonas_veronii_AVNIH1__.RAST.CDS.3470, Aeromonas_veronii_AVNIH1__.RAST.CDS.567, Aeromonas_veronii_AVNIH1__.RAST.CDS.2024, Aeromonas_veronii_AVNIH1__.RAST.CDS.2269, Aeromonas_veronii_AVNIH1__.RAST.CDS.1701, Aeromonas_veronii_AVNIH1__.RAST.CDS.2270, Aeromonas_veronii_AVNIH1__.RAST.CDS.1926, Aeromonas_veronii_AVNIH1__.RAST.CDS.2815, Aeromonas_veronii_AVNIH1__.RAST.CDS.2591, Aeromonas_veronii_AVNIH1__.RAST.CDS.3230